Carbohydrate-active enzymes of one genome, by CAZy family (locus or protein name [GenBank protein]).
Glycoside Hydrolases (GH) in 85 proteins; GlycosylTransferases (GT) in 51 proteins; Polysaccharide Lyases (PL) in 1 proteins; Carbohydrate Esterases (CE) in 9 proteins; Auxiliary Activitys (AA) in 4 proteins; Carbohydrate-Binding Modules (CBM) in 32 proteins

GH1 (4): L2I08_24645 [UKL05913.1]; L2I08_17280 [UKL04553.1]; L2I08_26035 [UKL06177.1]; L2I08_04490 [UKL02218.1]
GH2 (1): L2I08_11835 [UKL03545.1]
GH2+CBM42 (1): L2I08_05965 [UKL02480.1]
GH3 (6): L2I08_13600 [UKL03876.1]; L2I08_15120 [UKL04151.1]; L2I08_14820 [UKL04095.1]; L2I08_06530 [UKL02580.1]; L2I08_24330 [UKL05853.1]; L2I08_22955 [UKL05606.1]
GH4 (2): L2I08_24035 [UKL05802.1]; L2I08_23475 [UKL05702.1]
GH5 (1): L2I08_15115 [UKL04150.1]
GH6 (2): L2I08_07280 [UKL02718.1]; L2I08_05645 [UKL02420.1]
GH6+CBM3 (1): L2I08_03395 [UKL02027.1]
GH13 (6): L2I08_10750 (TreY) [UKL03339.1]; L2I08_10735 (TreZ) [UKL03336.1]; L2I08_09265 [UKL03073.1]; L2I08_07410 (TreS) [UKL02742.1]; L2I08_22145 [UKL05456.1]; L2I08_07415 [UKL02743.1]
GH13+CBM20 (1): L2I08_22135 [UKL05454.1]
GH15 (2): L2I08_20135 [UKL05084.1]; L2I08_09720 [UKL03152.1]
GH16 (1): L2I08_13255 [UKL03812.1]
GH18 (2): L2I08_25035 [UKL05988.1]; L2I08_18230 [UKL04730.1]
GH19 (2): L2I08_14565 [UKL04052.1]; L2I08_10260 [UKL07188.1]
GH20 (2): L2I08_25810 [UKL06137.1]; L2I08_05185 [UKL02339.1]
GH23 (1): L2I08_29235 [UKL06777.1]
GH25 (3): L2I08_13365 [UKL03831.1]; L2I08_06840 [UKL02636.1]; L2I08_07495 [UKL02757.1]
GH31 (1): L2I08_18075 [UKL04702.1]
GH32 (2): L2I08_11330 [UKL03448.1]; L2I08_11305 [UKL03443.1]
GH33 (1): L2I08_16580 [UKL04422.1]
GH39 (1): L2I08_19880 [UKL05036.1]
GH43 (1): L2I08_06960 [UKL02659.1]
GH46 (2): L2I08_11270 [UKL07197.1]; L2I08_21095 [UKL05262.1]
GH63 (1): L2I08_23265 [UKL05662.1]
GH64 (1): L2I08_12810 [UKL03730.1]
GH65 (1): L2I08_14840 [UKL04099.1]
GH65+CBM32 (1): L2I08_05815 [UKL02451.1]
GH77 (1): L2I08_24000 (MalQ) [UKL05795.1]
GH84 (1): L2I08_03910 [UKL02116.1]
GH84+CBM32 (1): L2I08_24010 [UKL05797.1]
GH87 (1): L2I08_10000 [UKL03207.1]
GH114 (1): L2I08_10265 [UKL03253.1]
GH158+CBM32 (1): L2I08_14810 [UKL04093.1]
GH171 (1): L2I08_19735 [UKL05011.1]
GH176 (1): L2I08_23270 [UKL05663.1]
GH178 (1): L2I08_22660 [UKL05551.1]
GH183 (1): L2I08_25795 [UKL06134.1]
GH184 (3): L2I08_06030 [UKL02493.1]; L2I08_15240 [UKL04174.1]; L2I08_15055 [UKL04139.1]
GH193 (1): L2I08_16540 [UKL04414.1]
GHnc (8): L2I08_20970 [UKL05239.1]; L2I08_06250 [UKL02531.1]; L2I08_25595 [UKL06095.1]; L2I08_24910 [UKL05964.1]; L2I08_09840 [UKL03176.1]; L2I08_22700 [UKL05559.1]; L2I08_14800 [UKL04091.1]; L2I08_20290 [UKL05112.1]
GHnc+CBM50 (4): L2I08_20035 [UKL05066.1]; L2I08_04325 [UKL02188.1]; L2I08_17135 [UKL04525.1]; L2I08_04320 [UKL02187.1]
GT1 (4): L2I08_11415 [UKL03465.1]; L2I08_11465 [UKL03475.1]; L2I08_15910 [UKL04292.1]; L2I08_23495 [UKL05706.1]
GT2 (11): L2I08_05655 [UKL02422.1]; L2I08_25780 [UKL06131.1]; L2I08_01670 [UKL01714.1]; L2I08_19840 [UKL07274.1]; L2I08_02255 [UKL01821.1]; L2I08_25705 [UKL06116.1]; L2I08_05000 [UKL07122.1]; L2I08_29560 [UKL06836.1]; L2I08_18205 [UKL04725.1]; L2I08_07270 [UKL07148.1]; L2I08_04980 [UKL02303.1]
GT4 (12): L2I08_09610 [UKL03132.1]; L2I08_22670 [UKL05553.1]; L2I08_20030 [UKL05065.1]; L2I08_09540 [UKL03122.1]; L2I08_20150 [UKL05087.1]; L2I08_06235 [UKL02528.1]; L2I08_18655 [UKL04811.1]; L2I08_09535 [UKL03121.1]; L2I08_04995 [UKL02304.1]; L2I08_21635 [UKL05356.1]; L2I08_28565 (MshA) [UKL06655.1]; L2I08_12815 (fragment) [UKL03731.1]
GT20 (1): L2I08_02480 [UKL01861.1]
GT28 (2): L2I08_21400 (MurG) [UKL05318.1]; L2I08_14375 [UKL04018.1]
GT35 (1): L2I08_07425 (GlgP) [UKL02745.1]
GT39 (1): L2I08_03895 [UKL02113.1]
GT51 (4): L2I08_01090 [UKL01605.1]; L2I08_30480 [UKL07004.1]; L2I08_05525 [UKL02397.1]; L2I08_24860 [UKL05954.1]
GT81 (1): L2I08_02485 [UKL01862.1]
GT87 (3): L2I08_23645 [UKL05734.1]; L2I08_02665 (fragment) [UKL07085.1]; L2I08_22705 [UKL07308.1]
GT119 (4): L2I08_21405 (FtsW) [UKL05319.1]; L2I08_23780 (RodA) [UKL05758.1]; L2I08_30220 [UKL06956.1]; L2I08_06910 [UKL02649.1]
GTnc (6): L2I08_04755 [UKL02264.1]; L2I08_13035 [UKL07212.1]; L2I08_29950 [UKL06905.1]; L2I08_19845 [UKL05029.1]; L2I08_26405 [UKL06248.1]; L2I08_20005 [UKL05060.1]
PL31 (1): L2I08_20950 [UKL05235.1]
CE1 (1): L2I08_24015 [UKL05798.1]
CE4 (3): L2I08_17055 [UKL04511.1]; L2I08_14360 [UKL04015.1]; L2I08_06835 [UKL02635.1]
CE4+GT2 (1): L2I08_05095 [UKL02322.1]
CE7 (1): L2I08_16585 [UKL04423.1]
CE9 (1): L2I08_02435 (NagA) [UKL01852.1]
CE14 (2): L2I08_25275 (McA) [UKL06035.1]; L2I08_05945 (MshB) [UKL02476.1]
AA10 (4): L2I08_02425 [UKL01850.1]; L2I08_05675 [UKL02425.1]; L2I08_14560 [UKL04051.1]; L2I08_19905 [UKL05041.1]
CBM2+GH18 (2): L2I08_07095 [UKL02683.1]; L2I08_07100 [UKL02684.1]
CBM5+GH19 (1): L2I08_14455 [UKL04032.1]
CBM6 (2): L2I08_09980 [UKL03204.1]; L2I08_12495 [UKL03670.1]
CBM12 (2): L2I08_25155 [UKL06012.1]; L2I08_25150 [UKL06011.1]
CBM13 (1): L2I08_24830 [UKL05948.1]
CBM32+CBM32+CBM32+GH87 (1): L2I08_24165 [UKL05826.1]
CBM32+GH55 (1): L2I08_10015 [UKL03210.1]
CBM35 (2): L2I08_02410 [UKL01847.1]; L2I08_16730 [UKL04451.1]
CBM48+GH13 (4): L2I08_07395 (GlgB) [UKL02740.1]; L2I08_22130 (PulA) [UKL05453.1]; L2I08_10755 (GlgX) [UKL03340.1]; L2I08_07465 (GlgX) [UKL07150.1]
CBM50 (3): L2I08_12295 [UKL03633.1]; L2I08_11705 [UKL03521.1]; L2I08_15380 [UKL04199.1]
CBMnc (3): L2I08_11840 [UKL03546.1]; L2I08_23460 [UKL05699.1]; L2I08_11750 [UKL07200.1]

The entry described above is Streptomyces sp. NBU3104.